MapMan bin: Photosynthesis > photophosphorylation > cyclic electron flow > PGR5-PGRL1 complex
Species: Capsicum annuum
Database: MapMan bin assignment (PLAZA 5.0)
Identifier: 1.1.6.1
Parent bin: Photosynthesis > photophosphorylation > cyclic electron flow
Child terms with annotated genes: Photosynthesis > photophosphorylation > cyclic electron flow > PGR5-PGRL1 complex > component PGR5 (1); Photosynthesis > photophosphorylation > cyclic electron flow > PGR5-PGRL1 complex > component PGRL1 (2)

Photosynthesis > photophosphorylation > cyclic electron flow > PGR5-PGRL1 complex > component PGR5 (1):
- CAN.G220.85

Photosynthesis > photophosphorylation > cyclic electron flow > PGR5-PGRL1 complex > component PGRL1 (2):
- CAN.G1394.10
- CAN.G981.62
